MapMan bin: Vesicle trafficking > endocytic trafficking > ubiquitylated cargo adaptation > cargo deubiquitination > deubiquitinase recruiting protein (BRO1)
Species: Physcomitrium patens
Database: MapMan bin assignment (MapMan store resource 542)
Identifier: 22.3.2.2.2
Parent bin: Vesicle trafficking > endocytic trafficking > ubiquitylated cargo adaptation > cargo deubiquitination

Genes assigned to this bin (2):
- pp3c24_13730v3.1
- pp3c8_14930v3.1
